UDP-N-acetyl-alpha-D-glucosamine biosynthesis in Centipeda periodontii DSM 2778

Class: Nucleotide-sugar biosynthesis. Proteins placed by automatic annotation (unreviewed entries).

Sub-pathway: UDP-N-acetyl-alpha-D-glucosamine from N-acetyl-alpha-D-glucosamine 1-phosphate
Step 1 of 1: UDP-N-acetylglucosamine diphosphorylase (EC 2.7.7.23); glucosamine-1-phosphate N-acetyltransferase (EC 2.3.1.157). Genes: glmU (HMPREF9081_1270, F5RLY4)
  N-acetyl-alpha-D-glucosamine 1-phosphate + UTP + H(+) = UDP-N-acetyl-alpha-D-glucosamine + diphosphate [RHEA:13509]
  alpha-D-glucosamine 1-phosphate + acetyl-CoA = N-acetyl-alpha-D-glucosamine 1-phosphate + CoA + H(+) [RHEA:13725]
